Organism: Glycine max
Source: MapMan bin assignment (MapMan store resource 533)

Genes assigned to this bin (3):
- LOC100791783 (putative SWI/SNF-related matrix-associated actin-dependent regulator of chromatin subfamily A member 3-like 1)
- LOC100794452 (DNA repair protein RAD5A)
- LOC100794558 (DNA repair protein RAD5A)

MapMan bin: Chromatin organisation > nucleosome remodeling > other chromatin remodeling activities > Rad5/16-like group > chromatin remodeling factor (Rad5)
Identifier: 12.4.8.3.1
Parent bin: Chromatin organisation > nucleosome remodeling > other chromatin remodeling activities > Rad5/16-like group
